A pathway in Bos taurus.

How the pathway is wired (the order is not curated; it follows the arrows of the diagram):
1. (IL1B, IL1RAP, IL1A, IL1R1) -> IRAK1 {Ub} (IL-1 stimulates the interaction of activated IRAK1 with IL1R1 in human osteosarcoma cells and in human 293 cells upon IL-1 stimulation.; IL-1 stimulates the interaction of activated IRAK1 with IL-1RAcP in a constitutive manner in 293 cells and promotes signaling.)
2. IRAK1 {Ub} -> TOLLIP (IL-1 stimulates the phosphorylation of TOLLIP by activated IRAK1 in 293-Luc cells.)
3. IRAK1 {Ub} -> IRAK2 (IL-1 stimulated active IRAK1 phosphorylates IRAK2 in 293 cells.)
4. IRAK1 {Ub} -> IRAK1 {Ub}
5. IRAK1 {Ub} -> IRAK3
6. IRAK1 {Ub} -> PELI2
7. IRAK1 {Ub} -> PELI1
8. IRAK1 {Ub} -> TRAF6 (IL-1 stimulates the recruitment of IRAK1 to IL-1 receptor complex, followed by interaction of activated IRAK1 with TRAF6 in 293T cells, leading to NFKB activation.)
9. IRAK2 -> IRAK2
10. IRAK2 -> TRAF6 (IL-1 stimulates the recruitment of IRAK2 to IL-1 receptor complex, followed by interaction of activated IRAK2 with TRAF6 in 293T cells, leading to NFKB activation.)
11. TRAF6 -> ECSIT (IL-1 stimulates the interaction of ECSIT with TRAF6 and promotes TRAF6 dependent IRAK mediated activation of NFKB in 293T cells.)
12. TRAF6 -> SQSTM1
13. ECSIT -> MAP3K1 {P} (IL-1 stimulates the interaction of the adapter protein ECSIT with MEKK1 in 293 cells.)
14. MAP3K1 {P} -> MAP2K7 {P} (dashed line)
15. MAP3K1 {P} -> MAP2K4 {P} (dashed line)
16. MAP2K7 {P} -> MAPK8 {P} (dashed line)
17. MAP2K4 {P} -> MAPK8 {P} (dashed line)
18. MAP2K4 {P} -> MAPK14 {P} (dashed line)
19. MAPK14 {P} -> MAPKAPK2 {P} (dashed line)
20. MAPK14 {P} -> MAPK14 {P} (dashed line)
21. MAPKAPK2 {P} -> HSPB2 {P} (dashed line)
22. MAPK14 {P} -> ATF2 {P}
23. ATF2 {P} -> JUN {P}
24. IRAK3 -> IRAK3
25. (IL1RAP, IL1R1) -> TOLLIP (IL-1 stimulates the recruitment of TOLLIP to the IL-1 receptor complex where it binds with IL-1RAcP in HEK293T cells.; IL-1 stimulates the interaction of recruited TOLLIP with type I IL-1 receptor and IL-1RAcP through IRAK recruitment and activation in HEK293T cells.)
26. (IL1RAP, IL1R1) -> MYD88 (IL-1 stimulates the recruitment of MYD88 to the IL-1 receptor complex, further associates with IL-1RAcP in 293T cells which results in the induction of NFKB activity.)
27. (IL1RAP, IL1R1) -> PTPN11 {P} (dashed line)
28. (IL1RAP, IL1R1) -> PIK3R1
29. (IL1RAP, IL1R1) -> IRAK2 (IL-1 induces the recruitment of IRAK2 to receptor leading to interaction via NH2 terminal segment with cytoplasmic domain of Type I IL-1 receptor in 293 cells.)
30. MYD88 -> IRAK4 (IL1A,IL1R1,IL1RAP,MYD88,IRAK4 forms a complex upon stimulation with IL-1 in mouse (EL4 6.1)cells.)
31. IRAK4 -> IRAK4
32. IRAK4 -> IRAK1 {Ub}
33. IRAK4 -> PELI1
34. IRAK4 -> TRAF6 {Ub} (IL-1 stimulates the interaction of activated IRAK4 with TRAF6 in 293 cells which results in the induction of NFKB activity.)
35. TRAF6 {Ub} -> PRKCZ (IL-1 stimulates the interaction of N-terminal domain of activated TRAF6 with PRKCZ in 293 cells.)
36. TRAF6 {Ub} -> TAB2 (IL-1 stimulates the ubiquitination of TAB2 by TRAF6 in 293 cells.)
37. PTPN11 {P} -> PLCG1 {P} (dashed line)
38. PLCG1 {P} -> Ca²⁺ (dashed line)
39. Ca²⁺ -> MAP2K2 {P} (dashed line)
40. MYD88 -> IRAK2
41. MYD88 -> IRAK1 {Ub} (IL-1 stimulates the recruitment of MYD88 to IL-1 functional receptor complex and subsequent association with underphosphorylated IRAK1 in 293 cells, thereby MYD88 participates in connecting receptors with a downstream kinase IRAK1.)
42. vesicle is linked to Ligand
43. PIK3R2 -> AKT1 {P} (dashed line)
44. TRAF6 -> MAP3K3 {P} (IL-1 stimulates the interaction of MAP3K3 and TRAF6 in mouse embryonic fibroblasts(MEF) cells.; RING and zinc finger domains of TRAF6 were involved in the activation of MEKK3)
45. MAP3K3 {P} -> MAP2K7 {P} (dashed line)
46. MAP3K3 {P} -> MAP2K3 {P} + IKBKG (dashed line)
47. MAP3K3 {P} -> MAP2K6 {P} (dashed line)
48. MAP2K3 {P} -> MAPK14 {P} (dashed line)
49. MAP2K6 {P} -> MAPK14 {P} (dashed line)
50. TRAF6 -> TAB3 (IL-1 stimulates the ubiquitination of TAB3 by TRAF6 in 293 cells.)
51. TRAF6 -> MAP3K7 {P} (IL-1 stimulates the polyubiquitination of TAK1 by TRAF6 in mouse embryonic fibroblasts (MEF) cells.)
52. MAP3K7 {P} -> MAP3K3 {P} (IL-1 stimulates the formation of a complex consisting of MAP3K3,TRAF6 and MAP3K7 in mouse embryonic fibroblasts cells.)
53. MAP3K7 {P} -> MAP3K7 {P}
54. MAP3K7 {P} -> MAP3K14
55. MAP3K7 {P} -> MAP2K4 {P} + MAP2K6 {P} + MAP2K3 {P} (dashed line)
56. MAP3K14 -> CHUK {P} (IL-1 stimulates the phosphorylation of NIK by activated TAK1, followed by its association with IKK-alpha in 293 cells. Thus, TAK1 induced activation of IKK-alpha is achieved through activation of NIK.)
57. CHUK {P} -> RELA {P} (p65 NFKB(RELA) is phosphorylated by IKK beta upon IL-1 stimulation in HeLa cells.)
58. RELA {P} -> RELA {P} (dashed line)
59. MAP3K2 {P} -> MAP2K4 {P} + MAP2K7 {P}
60. UBE2N -> TRAF6 {Ub}
61. MAP2K1 {P} -> MAPK1 {P} (dashed line)
62. IKBKB {P} -> NFKBIA {P} (IkappaB alpha (NFKBIA) undergoes phosphorylation upon IL-1 stimulation in HeLa cells.)
63. NFKBIA {P} -> NFKB1 {P}
64. NFKB1 {P} -> NFKB1 {P} (dashed line)
65. NFKB1 {P} drives transcription or translation of CCL2 RNA (NFKB activates MCP1 expression upon IL-1 stimulation.)
66. MAPK9 {P} -> MAPK8 {P} (dashed line)
67. REL {P} -> REL {P} (dashed line)
68. MAPK9 {P} -> JUN {P}
69. IL1RAP is linked to IL1RAP

Also drawn, without a connecting line: TRAF6 {Ub}; MAPK3 {P}

Members (55): MAPK8, IKBKG, CHUK, REL, NFKB1, MAP2K2, MAP3K7, MAP3K2, MAP3K3, IL1B, MYD88, MAPKAPK2, IL1RAP, MAP2K3, PTPN11, RELA, IKBKB, MAPK14, MAP2K1, TOLLIP, UBE2V1, PLCG1, TRAF6, TAB2, TAB3, PRKCZ, PIK3R2, MAPK1, MAPK3, CCL2, NFKBIA, SQSTM1, HSPB2, MAP2K7, MAP2K4, MAP3K1, MAP3K14, ECSIT, IL1A, IL1R1, PIK3R1, TAB1, AKT1, PELI2, MAPK9, NFKBIB, PELI1, UBE2N, MAP2K6, IRAK4, IRAK1, IRAK3, IRAK2, JUN, ATF2

Compounds: Ca²⁺

Pathway name: IL1 signaling
Bos taurus pathway, WikiPathways WP195
This pathway was inferred from Homo sapiens pathway WP195.gpml (WP195_r141560) with a 98.0% conversion rate.
Classified as: signaling pathway in the adaptive immune response; interleukin-1 signaling pathway; oxidative phosphorylation pathway; Interleukin mediated signaling pathway

The IL-1 family of cytokines currently consists of 11 members which are encoded by distinct genes and includes IL-1α, IL-1β, and the IL-1 Receptor antagonist (IL-1RA). The major role of IL-1 type cytokines is to control pro-inflammatory reactions in response to tissue injury - either due to pathogen-associated molecular patterns (PAMPs) or Danger associated molecular patterns (DAMPs). Interleukin-1 (IL-1), which includes IL-1α and IL-1β, plays a crucial role in many auto inflammatory diseases. IL- 1α and IL-1β are produced predominantly by macrophages and monocytes, and to a lesser extent by other cell types such as epithelial cells endothelial cells and fibroblasts. IL-1 alpha, is a membrane anchored protein which signals through autocrine or juxtracrine mechanisms where as the soluble IL-1β acts in a paracrine or systemic manner. Significant progress has been achieved in the study of the signaling events mediated by IL-1 and the processes they control. Involvement of IL-1α or IL-1β in host responses to infections caused by intracellular microorganisms such as Mycobacterium tuberculosis as well as in autoinflammatory diseases makes its signaling components important candidates for drug targetting for these diseases. The two forms of IL-1 (IL-1α and IL-1β) bind to the same cellular receptor, the Type I IL- 1 receptor (IL-1RI) to induce signaling. Upon receptor engagement, IL-1R1 forms a heterodimer with IL-1 receptor accessory protein (IL-1RAcP), which functions as a co receptor. IL-1RAcP cannot bind directly to IL-1 but is essential for IL-1-mediated signaling. Binding of IL-1 to this receptor complex leads to the activation of the transcription factor NF-κB through different signaling mechanisms. Two IL-1 receptor-associated kinases, IRAK-1 and IRAK-2 have been implicated in the activation of NF-κB. IRAK 1 and 2 functions as adapter proteins and protein kinases to transmit downstream signals. It recruits TRAF6 to the IL-1 receptor complex via an interaction with IL-1RAcP. Oligomerization of TRAF6 and subsequent formation of TAK1 and MEKK3 signaling complexes relays the signal via NF-κB-inducing kinase (NIK) to two I-kappaB kinases (IKK-1 and -2), leading to NF-kappaB activation. Activation of other mitogen activated protein kinases, including JNKs and p38 MAPK through various MAP2Ks also play important roles in mediating IL-1 responses by activating transcription through the AP-1 transcription factor. The above mentioned signaling events co-operatively induce the expression of IL-1 target genes such as CCL2, IL-8 and IL-6. The interactions and intersections between canonical and non-canonical Interleukin-1 signaling systems are depicted in the pathway map. Regulation of IL-1 signaling can be brought about by various mechanisms. The IL-1 family member IL-1RA can bind to the IL1-R1 receptor with similar affinity as IL-1α and β, but is incapable of activating the signaling response. The type II IL-1 receptor can bind to IL-1 alpha and beta but lacks signaling capacity. The naturally occurring 'shed' domains of the extracellular IL-1 receptor chains (IL-1RI, IL-1RII and IL- 1RAcP) also act as inhibitors of IL-1 signaling. In the cell, IL-1R binds to toll- interacting protein (TOLLIP), which results in the inhibition of IRAK1 and by promoting efficient degradation of IL-1R by targeting the internalized receptor to endosomes. Other mechanisms such as p38MAPK mediated phosphorylation of TAB1 which results in the inactivation of TAK1, and expression of genes including MAPK phosphatase 1 (MKP-1) and Inhibitor of kappa B alpha (NFKBIA) that inhibit IL-1 signaling components also serve as negative regulators of IL-1 signaling.

Please access this pathway at NetSlim database.

If you use this pathway, please cite following paper:
Kandasamy, K., Mohan, S. S., Raju, R., Keerthikumar, S., Kumar, G. S. S., Venugopal, A. K., Telikicherla, D., Navarro, J. D., Mathivanan, S., Pecquet, C., Gollapudi, S. K., Tattikota, S. G., Mohan, S., Padhukasahasram, H., Subbannayya, Y., Goel, R., Jacob, H. K. C., Zhong, J., Sekhar, R., Nanjappa, V., Balakrishnan, L., Subbaiah, R., Ramachandra, Y. L., Rahiman, B. A., Prasad, T. S. K., Lin, J., Houtman, J. C. D., Desiderio, S., Renauld, J., Constantinescu, S. N., Ohara, O., Hirano, T., Kubo, M., Singh, S., Khatri, P., Draghici, S., Bader, G. D., Sander, C., Leonard, W. J. and Pandey, A. (2010). NetPath: A public resource of curated signal transduction pathways. Genome Biology. 11:R3.

Diagram labels: Legend; mRNA; Protein; Enzyme complex; Protein-protein interaction; Protein - protein dissociation; Leads to through unknown mechanism; Positive regulation of gene expression; Negative regulation of gene expression; Auto catalysis; Label; Acetylation; Deacetylation; Phosphorylation; Dephosphorylation; Sumoylation; Desumoylation; Ubiquitination; Deubiquitination; Methylation; Demethylation; Palmitoylation; Proteolytic cleavage; Inhibition; Transport; Induced catalysis; Phosphorylated protein; Ubiquitinated protein; Translocation; Plasma membrane; Cytoplasm; Extracellular; Endosome; Endoplasmic reticulum; Golgi apparatus; Mitochondrion; Nucleus
References:
- Kandasamy K et al. (2010) NetPath: a public resource of curated signal transduction pathways. Genome Biol. PMID 20067622